Pathway: Penicillin and cephalosporin biosynthesis - Microlunatus elymi
KEGG pathway mik00311
Organism: Microlunatus elymi (Prokaryotes > Bacteria > Actinomycetota > Microlunatus)
Genes are placed on KEGG's reference pathway by orthology. The organism may not use every step.
Only part of this genome's gene assignments is listed here.
Class: Metabolism > Biosynthesis of other secondary metabolites

Penicillins (Penams) and cephalosporins (cephems) are beta-lactam antibiotics containing 6-aminopenicillanate (6-APA) and 7-aminocephalosporanate (7-ACA) nuclei, respectively. 6-APA and 7-ACA are key intermediates for a variety of semisynthetic penicillin and cephalosporin derivatives. Penicillins are produced only by fungi, while cephalosporins (including cephamycins) are produced by fungi and bacteria. Both antibiotics are synthesized from L-2-aminoadipate, L-cysteine and L-valine through a common pathway. It starts with the condensation of these three amino acids by the non-ribosomal peptide synthetase to form the tripeptide delta-(L-2-aminoadipyl)-L-cysteinyl-D-valine (ACV). The linear ACV tripeptide is then converted to bicyclic isopenicillin N by isopenicillin N synthase, in which the beta-lactam ring is formed. Isopenicillin N is the branch point of penicillin and cephalosporin pathways.

Reactions
- Isopenicillin N <=> Penicillin N (R04147, EC 5.1.1.17). Catalysed by isopenicillin-N epimerase: FOE78_15590.
- Penicillin => 6-Aminopenicillanate. Penicillin + H2O <=> Carboxylate + 6-Aminopenicillanate (R02170, EC 3.5.1.11). Catalysed by penicillin G amidase: FOE78_19895, FOE78_20870.
- Penicillin => Penicilloic acid. Penicillin + H2O <=> Penicilloic acid (R06363, EC 3.5.2.6). Catalysed by beta-lactamase class A: FOE78_13670.
